A KEGG organism pathway
Organism: Neorickettsia helminthoeca (Prokaryotes > Bacteria > Alphaproteobacteria > Neorickettsia)
The steps and any description are KEGG's general ones. This genome's genes are matched to them by orthology.
Only part of this genome's gene assignments is listed here.

Reactions
Propanoyl-CoA => (S)-Methylmalonyl-CoA. ATP + Propanoyl-CoA + HCO3- <=> ADP + Orthophosphate + (S)-Methylmalonyl-CoA (R01859, EC 6.4.1.3). Catalysed by propionyl-CoA carboxylase alpha subunit: NHE_0776; propionyl-CoA carboxylase beta subunit: pccB (NHE_0755).

This pathway is Valine, leucine and isoleucine degradation - Neorickettsia helminthoeca.
KEGG pathway nhm00280
Class: Metabolism > Amino acid metabolism
